Fatty acid biosynthesis in Mycolicibacterium hodleri

Class: Lipid metabolism. Proteins placed by automatic annotation (unreviewed entries).

Other members. Genes: EAH80_15125 (A0A502E799), acpP (EAH80_04445, A0A502EJ80), D8S82_30960 (A0A544VRP3), D8S82_18145 (A0A544VZ10), acpP (D8S82_10110, A0A544W3K9), D8S82_00480 (A0A544W8E8)
